Oxidative phosphorylation in Jacana jacana

Class: Energy metabolism. Proteins placed by automatic annotation (unreviewed entries).

Other members. Genes: Cox6a1 (JACJAC_R12413, A0A7L2YFA0), Cox7b (JACJAC_R04473, A0A7L2YJW2), Cox5a (JACJAC_R10136, A0A7L2YJW8), Cox7c (JACJAC_R01346, A0A7L2YL37), Cox4i1 (JACJAC_R02364, A0A7L2Z4D9)
